RNA processing > RNA surveillance > exosome complex > EXO9 core complex > component RRP40
Solanum lycopersicum, MapMan bin assignment (PLAZA 5.0)

Identifier: 16.4.1.1.1
Parent bin: RNA processing > RNA surveillance > exosome complex > EXO9 core complex

Genes assigned to this bin (1):
- Solyc06g071460.3
